Peroxisome - Liquorilactobacillus nagelii
KEGG pathway lng04146
Organism: Liquorilactobacillus nagelii (Prokaryotes > Bacteria > Bacilli > Liquorilactobacillus)
Genes are placed on KEGG's reference pathway by orthology. The organism may not use every step.
Class: Cellular Processes > Transport and catabolism

## Genes
  BSQ50_04220: mevalonate kinase [K00869; EC 2.7.1.36]
  BSQ50_08105: isocitrate dehydrogenase (NADP(+)) [K00031; EC 1.1.1.42]
  BSQ50_10815: superoxide dismutase [K04564; EC 1.15.1.1]
